Organism: Lentisphaera araneosa HTCC2155. Proteins placed by automatic annotation (unreviewed entries).

Sub-pathway: D-alanine from L-alanine
Step 1 of 1: alanine racemase (EC 5.1.1.1). Genes: LNTAR_10596 (A6DIS2)
  L-alanine = D-alanine [RHEA:20249]

Pathway: D-alanine biosynthesis (amino-acid biosynthesis) in Lentisphaera araneosa HTCC2155.
